Organism: Oryza sativa Kitaake
Source: MapMan bin assignment (PLAZA 5.0)

Genes assigned to this bin (3):
- OsKitaake01g272200
- OsKitaake01g327200
- OsKitaake05g264400

MapMan bin: Protein biosynthesis > ribosome biogenesis > large ribosomal subunit (LSU) > LSU proteome > component RPL18a
Identifier: 17.1.2.1.19
Parent bin: Protein biosynthesis > ribosome biogenesis > large ribosomal subunit (LSU) > LSU proteome
